One subsystem of AGORA2 Clostridioides mangenotii LM2, a genome-scale metabolic model of Clostridioides mangenotii LM2, version 2.01: 14 reactions and 10 genes.

reaction | equation | compartment | EC | gene rule | PMID
1-deoxy-D-xylulose 5-phosphate synthase | Glyceraldehyde 3-phosphate + H+ + Pyruvate -> CO2 + 1-deoxy-D-xylulose 5-phosphate | cytosol | 4.1.3.37 | P160_RS0103115 or P160_RS0105190 | -
1-deoxy-D-xylulose reductoisomerase, reversible | 1-deoxy-D-xylulose 5-phosphate + H+ + NADPH <-> 2-C-methyl-D-erythritol 4-phosphate + NADP+ | cytosol | 1.1.1.267 | P160_RS0108895 | -
2-C-methyl-D-erythritol 4-phosphate cytidylyltransferase | 2-C-methyl-D-erythritol 4-phosphate + CTP + H+ -> 4-(cytidine 5-diphospho)-2-C-methyl-D-erythritol + Diphosphate | cytosol | 2.7.7.60 | P160_RS0100100 | -
4-(cytidine 5-diphospho)-2-C-methyl-D-erythritol kinase | 4-(cytidine 5-diphospho)-2-C-methyl-D-erythritol + ATP -> 2-phospho-4-(cytidine 5-diphospho)-2-C-methyl-D-erythritol + ADP + H+ | cytosol | 2.7.1.148 | P160_RS0114475 | -
2-C-methyl-D-erythritol 2,4-cyclodiphosphate synthase | 2-phospho-4-(cytidine 5-diphospho)-2-C-methyl-D-erythritol -> 2-C-methyl-D-erythritol 2,4-cyclodiphosphate + CMP | cytosol | 4.6.1.12 | P160_RS0100090 | -
2C-methyl-D-erythritol 2,4 cyclodiphosphate dehydratase | 2-C-methyl-D-erythritol 2,4-cyclodiphosphate + NADH -> 1-hydroxy-2-methyl-2-(E)-butenyl 4-diphosphate + H2O + NAD+ | cytosol | 1.17.7.1 | P160_RS0108885 | -
1-hydroxy-2-methyl-2-(E)-butenyl 4-diphosphate reductase (dmpp) | 1-hydroxy-2-methyl-2-(E)-butenyl 4-diphosphate + H+ + NADH -> Dimethylallyl diphosphate + H2O + NAD+ | cytosol | 1.17.1.2 | P160_RS0107635 | -
4-hydroxy-3-methylbut-2-enyl diphosphate reductase (NADP), reversible | 1-hydroxy-2-methyl-2-(E)-butenyl 4-diphosphate + H+ + NADPH <-> Dimethylallyl diphosphate + H2O + NADP+ | cytosol | 1.17.1.2 | P160_RS0107635 | -
1-hydroxy-2-methyl-2-(E)-butenyl 4-diphosphate reductase (ipdp) | 1-hydroxy-2-methyl-2-(E)-butenyl 4-diphosphate + H+ + NADH -> H2O + Isopentenyl diphosphate + NAD+ | cytosol | 1.17.1.2 | P160_RS0107635 | -
geranylgeranyltranstransferase | 2-trans,6-trans,10-trans-geranylgeranyl diphosphate(3-) + Isopentenyl diphosphate -> all-trans-Pentaprenyl diphosphate + Diphosphate | cytosol | 2.5.1.81 | P160_RS0111820 or P160_RS0111855 | -
trans-pentaprenyltranstransferase | Isopentenyl diphosphate + all-trans-Pentaprenyl diphosphate -> all-trans-Hexaprenyl diphosphate + Diphosphate | cytosol | 2.5.1.90 | P160_RS0111820 or P160_RS0111855 | -
trans-hexaprenyltranstransferase | all-trans-Hexaprenyl diphosphate + Isopentenyl diphosphate -> all-trans-Heptaprenyl diphosphate + Diphosphate | cytosol | 2.5.1.30 | P160_RS0111855 and P160_RS0111820 | -
all-trans-Heptaprenyltransferase | all-trans-Heptaprenyl diphosphate + Isopentenyl diphosphate -> all-trans-Octaprenyl diphosphate + Diphosphate | cytosol | 2.5.1.90 | - | -
isopentenyl-diphosphateNAD(P)+ oxidoreductase | 1-hydroxy-2-methyl-2-(E)-butenyl 4-diphosphate + H+ + NADPH -> H2O + Isopentenyl diphosphate + NADP+ | cytosol | 1.17.1.2 | P160_RS0107635 | -

Genes: P160_RS0114475, P160_RS0107635, P160_RS0108895, P160_RS0103115, P160_RS0105190, P160_RS0111820, P160_RS0111855, P160_RS0108885, P160_RS0100090, P160_RS0100100

Subsystem: Terpenoid backbone biosynthesis